L-tyrosine biosynthesis in Exobacillus caeni

Class: Amino-acid biosynthesis. Proteins placed by automatic annotation (unreviewed entries).

Sub-pathway: (4-hydroxyphenyl)pyruvate from prephenate (NAD(+) route)
Step 1 of 1: prephenate dehydrogenase (EC 1.3.1.12). Genes: FCL54_18085 (A0A5R9F5Z9)
  prephenate + NAD(+) = 3-(4-hydroxyphenyl)pyruvate + CO2 + NADH [RHEA:13869]
